One subsystem of AGORA2 Campylobacter upsaliensis RM3195, a genome-scale metabolic model of Campylobacter upsaliensis RM3195, version 2.01: 23 reactions and 26 genes.

1. 1-Pyrroline-4-hydroxy-2-carboxylate aminohydrolase (decyclizing), EC 3.5.4.22
   1-Pyrroline-4-hydroxy-2-carboxylate + H2O + H+ <=> 2,5-Dioxopentanoate + Ammonium  (cytosol)
   Genes: CUP_RS04555
   MetaNetX MNXR93752

2. 5-deoxyadenosine nuclosidase
   5-Deoxyadenosine + H2O => 5-deoxyribose + Adenine  (cytosol)

3. N-acetylornithine carbamoyltransferase, EC 2.1.3.9
   N(2)-acetyl-L-ornithine + Carbamoyl phosphate => N-Acetyl-L-citrulline + phosphate  (cytosol)
   Genes: CUP_RS06305 or WP_004275947.1
   MetaNetX MNXR8742

4. acetylornithine transaminase, EC 2.6.1.11
   N(2)-acetyl-L-ornithine + 2-Oxoglutarate <=> 2-acetamido-5-oxopentanoate + L-glutamate  (cytosol)
   Genes: WP_004276483.1 or CUP_RS08935
   MetaNetX MNXR30610

5. ornithine transacetylase, EC 2.3.1.35
   N(2)-acetyl-L-ornithine + L-glutamate <=> N-acetyl-L-glutamate(2-) + Ornithine  (cytosol)
   MetaNetX MNXR32051

6. acetylglutamate kinase, EC 2.7.2.8
   N-acetyl-L-glutamate(2-) + ATP => N-acetyl-L-gamma-glutamyl phosphate(3-) + ADP  (cytosol)
   Genes: (WP_004276482.1 or CUP_RS08930) or (CUP_RS08930 or WP_004276482.1)
   MetaNetX MNXR382

7. L-Arginine:glycine amidinotransferase
   4-Aminobutanoate + L-arginine <=> 4-Guanidinobutanoate + Ornithine  (cytosol)
   Genes: WP_004274850.1 or CUP_RS00880

8. amidase, EC 3.5.1.4
   4-Guanidinobutanamide + H2O => 4-Guanidinobutanoate + Ammonium  (cytosol)
   Genes: CUP_RS02220
   MetaNetX MNXR81677

9. amidase, EC 3.5.1.4
   H2O + 2-Phenylacetamide => Ammonium + phenylacetate  (cytosol)
   Genes: CUP_RS02220
   MetaNetX MNXR81678

10. amidase, EC 3.5.1.4
   Acetamide + H2O => Acetate + Ammonium  (cytosol)
   Genes: CUP_RS02220
   MetaNetX MNXR81680

11. amidase, EC 3.5.1.4
   Acrylamide + H2O => acrylate + Ammonium  (cytosol)
   Genes: CUP_RS02220
   MetaNetX MNXR81681

12. arginine decarboxylase, EC 4.1.1.19
   L-arginine + H+ => agmatinium(2+) + CO2  (cytosol)
   Genes: WP_004276426.1 or CUP_RS08675
   MetaNetX MNXR778

13. Agmantine deiminase, EC 3.5.3.12
   agmatinium(2+) + H2O => N-Carbamoylputrescine + Ammonium  (cytosol)
   Genes: CUP_RS02210
   MetaNetX MNXR81576

14. Creatinine iminohydrolase
   creatinine + H2O + H+ <=> N-Methylhydantoin + Ammonium  (cytosol)
   Genes: WP_004276166.1 or CUP_RS01495 or CUP_RS07345

15. L-Erythro-4-Hydroxyglutamate:2-Oxoglutarate Aminotransferase, EC 2.6.1.1
   2-Oxoglutarate + erythro-4-hydroxy-L-glutamate(1-) => 4-hydroxy-2-oxoglutarate(2-) + L-glutamate  (cytosol)
   Genes: WP_004274734.1 or WP_004276108.1 or CUP_RS07640 or CUP_RS00315
   MetaNetX MNXR33771

16. gamma-glutamyl-gamma aminobutyric acid dehydrogenase, EC 1.2.1.-
   gamma-glutamyl-gamma-butyraldehyde + H2O + NADP+ <=> gamma-glutamyl-gamma aminobutyric acid + 2 H+ + NADPH  (cytosol)
   Genes: CUP_RS01180 or WP_004274913.1
   MetaNetX MNXR2598

17. Gamma-glutamyl-gamma aminobutyric acid dehydrogenase, NAD, EC 1.2.1.-
   gamma-glutamyl-gamma-butyraldehyde + H2O + NAD+ <=> gamma-glutamyl-gamma aminobutyric acid + 2 H+ + NADH  (cytosol)
   Genes: CUP_RS01180 or WP_004274913.1
   MetaNetX MNXR85589

18. Glutathionylspermidine synthetase, EC 6.3.1.8
   ATP + Reduced glutathione + Spermidine => ADP + Glutathionylspermidine + H+ + phosphate  (cytosol)
   Genes: WP_004275462.1
   MetaNetX MNXR2823

19. L-ProlineNADP+ 5-oxidoreductase, EC 1.5.1.2
   NADP+ + L-proline <=> 1-Pyrroline-5-carboxylate + 2 H+ + NADPH  (cytosol)
   Genes: CUP_RS01435 or WP_004274964.1
   MetaNetX MNXR7299

20. L-ProlineNAD+ 5-Oxidoreductase, EC 1.5.1.2, 1.5.99.8
   NAD+ + L-proline => 1-Pyrroline-5-carboxylate + 2 H+ + NADH  (cytosol)
   Genes: CUP_RS01435 or WP_004274964.1
   Rhea 14108; KEGG R01248; MetaNetX MNXR102303

21. Proline Dehydrogenase, EC 1.5.-.-, 1.5.99.8
   FAD + L-proline => 1-Pyrroline-5-carboxylate + FADH2 + H+  (cytosol)
   Genes: CUP_RS04725
   KEGG R10507; MetaNetX MNXR103187

22. Proline dehydrogenase (trans-4-Hydroxy-L-proline), EC 1.5.99.8
   trans-4-hydroxy-L-proline + FAD <=> L-1-Pyrroline-3-hydroxy-5-carboxylate + FADH2 + H+  (cytosol)
   Genes: CUP_RS04725
   MetaNetX MNXR85051

23. urease, EC 3.5.1.5
   H2O + 2 H+ + Urea => CO2 + 2 Ammonium  (cytosol)
   Genes: CUP_RS02220
   MetaNetX MNXR84402

Genes: CUP_RS04555, WP_004276482.1, CUP_RS08930, CUP_RS06305, WP_004275947.1, WP_004276483.1, CUP_RS08935, CUP_RS02210, CUP_RS02220, WP_004274850.1, CUP_RS00880, WP_004276426.1, CUP_RS08675, WP_004276166.1, CUP_RS01495, CUP_RS07345, WP_004274734.1, WP_004276108.1, CUP_RS07640, CUP_RS00315, CUP_RS01180, WP_004274913.1, WP_004275462.1, CUP_RS01435, WP_004274964.1, CUP_RS04725

Subsystem: Arginine and proline metabolism